Fatty acid biosynthesis in Penicilliopsis zonata CBS 506.65

Class: Lipid metabolism. Proteins placed by automatic annotation (unreviewed entries).

Member: very-long-chain (3R)-3-hydroxyacyl-CoA dehydratase (EC 4.2.1.134). Genes: ASPZODRAFT_72461 (A0A1L9SAB5)
  a very-long-chain (3R)-3-hydroxyacyl-CoA = a very-long-chain (2E)-enoyl-CoA + H2O [RHEA:45812]
Member: very-long-chain 3-oxoacyl-CoA reductase (EC 1.1.1.330). Genes: ASPZODRAFT_2030911 (A0A1L9SI33)
  a very-long-chain (3R)-3-hydroxyacyl-CoA + NADP(+) = a very-long-chain 3-oxoacyl-CoA + NADPH + H(+) [RHEA:48680]
